Organism: Dioscorea dumetorum
Source: MapMan bin assignment (PLAZA 5.0)

Component NDUFB1 (1):
DDU407G0644

Component NDUFB2 (1):
DDU002G0303

Component NDUFB3 (1):
DDU739G0225

Component NDUFB4 (2):
DDU227G0006, DDU314G0417

Component NDUFB7 (3):
DDU179G0011, DDU181G0009, DDU273G0078

Component NDUFB8 (2):
DDU593G0003, DDU748G0012

Component NDUFB9 (1):
DDU613G0249

Component NDUFB10 (2):
DDU311G0010, DDU613G0379

Component NDUFB11 (2):
DDU501G0067, DDU570G0007

MapMan bin: Cellular respiration > oxidative phosphorylation > NADH dehydrogenase complex > non-core modules > beta subcomplex
Identifier: 2.4.1.4.2
Parent bin: Cellular respiration > oxidative phosphorylation > NADH dehydrogenase complex > non-core modules
Child terms with annotated genes: Cellular respiration > oxidative phosphorylation > NADH dehydrogenase complex > non-core modules > beta subcomplex > component NDUFB1 (1); Cellular respiration > oxidative phosphorylation > NADH dehydrogenase complex > non-core modules > beta subcomplex > component NDUFB2 (1); Cellular respiration > oxidative phosphorylation > NADH dehydrogenase complex > non-core modules > beta subcomplex > component NDUFB3 (1); Cellular respiration > oxidative phosphorylation > NADH dehydrogenase complex > non-core modules > beta subcomplex > component NDUFB4 (2); Cellular respiration > oxidative phosphorylation > NADH dehydrogenase complex > non-core modules > beta subcomplex > component NDUFB7 (3); Cellular respiration > oxidative phosphorylation > NADH dehydrogenase complex > non-core modules > beta subcomplex > component NDUFB8 (2); Cellular respiration > oxidative phosphorylation > NADH dehydrogenase complex > non-core modules > beta subcomplex > component NDUFB9 (1); Cellular respiration > oxidative phosphorylation > NADH dehydrogenase complex > non-core modules > beta subcomplex > component NDUFB10 (2); Cellular respiration > oxidative phosphorylation > NADH dehydrogenase complex > non-core modules > beta subcomplex > component NDUFB11 (2)
